L-histidine biosynthesis in Streptococcus troglodytae

Class: Amino-acid biosynthesis. Proteins placed by automatic annotation (unreviewed entries).

Sub-pathway: L-histidine from 5-phospho-alpha-D-ribose 1-diphosphate
Step 1 of 9: ATP phosphoribosyltransferase (EC 2.4.2.17). Genes: hisG (SRT_07840, A0A1L7LIK2)
  1-(5-phospho-beta-D-ribosyl)-ATP + diphosphate = 5-phospho-alpha-D-ribose 1-diphosphate + ATP [RHEA:18473]
Step 2 of 9: phosphoribosyl-ATP diphosphatase (EC 3.6.1.31). Genes: hisE (SRT_07930, A0A1L7LIL4)
  1-(5-phospho-beta-D-ribosyl)-ATP + H2O = 1-(5-phospho-beta-D-ribosyl)-5'-AMP + diphosphate + H(+) [RHEA:22828]
Step 3 of 9: phosphoribosyl-AMP cyclohydrolase (EC 3.5.4.19); phosphoribosyl-ATP diphosphatase (EC 3.6.1.31). Genes: hisI (SRT_07920, A0A1L7LIN3)
  1-(5-phospho-beta-D-ribosyl)-5'-AMP + H2O = 1-(5-phospho-beta-D-ribosyl)-5-[(5-phospho-beta-D-ribosylamino)methylideneamino]imidazole-4-carboxamide [RHEA:20049]
  1-(5-phospho-beta-D-ribosyl)-ATP + H2O = 1-(5-phospho-beta-D-ribosyl)-5'-AMP + diphosphate + H(+) [RHEA:22828]
Step 4 of 9: 1-(5-phosphoribosyl)-5-[(5-phosphoribosylamino)methylideneamino]imidazole-4-carboxamide isomerase (EC 5.3.1.16). Genes: hisA (SRT_07900, A0A1L7LIN2)
  1-(5-phospho-beta-D-ribosyl)-5-[(5-phospho-beta-D-ribosylamino)methylideneamino]imidazole-4-carboxamide = 5-[(5-phospho-1-deoxy-D-ribulos-1-ylimino)methylamino]-1-(5-phospho-beta-D-ribosyl)imidazole-4-carboxamide [RHEA:15469]
Step 5 of 9: imidazole glycerol-phosphate synthase (EC 4.3.2.10). Genes: hisF (SRT_07910, A0A1L7LJ47)
  5-[(5-phospho-1-deoxy-D-ribulos-1-ylimino)methylamino]-1-(5-phospho-beta-D-ribosyl)imidazole-4-carboxamide + L-glutamine = D-erythro-1-(imidazol-4-yl)glycerol 3-phosphate + 5-amino-1-(5-phospho-beta-D-ribosyl)imidazole-4-carboxamide + L-glutamate + H(+) [RHEA:24793]
Step 5 of 9: imidazole glycerol-phosphate synthase (EC 4.3.2.10); glutaminase (EC 3.5.1.2). Genes: hisH (SRT_07890, A0A1L7LIU7)
  5-[(5-phospho-1-deoxy-D-ribulos-1-ylimino)methylamino]-1-(5-phospho-beta-D-ribosyl)imidazole-4-carboxamide + L-glutamine = D-erythro-1-(imidazol-4-yl)glycerol 3-phosphate + 5-amino-1-(5-phospho-beta-D-ribosyl)imidazole-4-carboxamide + L-glutamate + H(+) [RHEA:24793]
  L-glutamine + H2O = L-glutamate + NH4(+) [RHEA:15889]
Step 6 of 9: imidazoleglycerol-phosphate dehydratase (EC 4.2.1.19). Genes: hisB (SRT_07870, A0A1L7LIT9)
  D-erythro-1-(imidazol-4-yl)glycerol 3-phosphate = 3-(imidazol-4-yl)-2-oxopropyl phosphate + H2O [RHEA:11040]
Step 7 of 9: histidinol-phosphate transaminase (EC 2.6.1.9). Genes: hisC (SRT_07820, A0A1L7LIM1)
  L-histidinol phosphate + 2-oxoglutarate = 3-(imidazol-4-yl)-2-oxopropyl phosphate + L-glutamate [RHEA:23744]
Step 8 of 9: histidinol-phosphatase (EC 3.1.3.15). Genes: SRT_06350 (A0A1L7LI93)
  L-histidinol phosphate + H2O = L-histidinol + phosphate [RHEA:14465]
Step 9 of 9: histidinol dehydrogenase (EC 1.1.1.23). Genes: hisD (SRT_07850, A0A1L7LIN9)
  L-histidinol + 2 NAD(+) + H2O = L-histidine + 2 NADH + 3 H(+) [RHEA:20641]

Not placed at a step:
Other members. Genes: hisZ (SRT_07830, A0A1L7LIJ9)
